MapMan bin: Carbohydrate metabolism > plastidial glycolysis > triosephosphate isomerase
Species: Oryza sativa Japonica Group
Database: MapMan bin assignment (MapMan store resource 541)
Identifier: 3.12.3
Parent bin: Carbohydrate metabolism > plastidial glycolysis

Genes assigned to this bin (1):
- LOC4347691 (triosephosphate isomerase, chloroplastic)
